L-proline biosynthesis in Syntrophus gentianae

Class: Amino-acid biosynthesis. Proteins placed by automatic annotation (unreviewed entries).

Sub-pathway: L-glutamate 5-semialdehyde from L-glutamate
Step 1 of 2: glutamate 5-kinase (EC 2.7.2.11). Genes: proB (SAMN04489760_12247, A0A1H7ZG03)
  L-glutamate + ATP = L-glutamyl 5-phosphate + ADP [RHEA:14877]
Step 2 of 2: glutamate-5-semialdehyde dehydrogenase (EC 1.2.1.41). Genes: proA (SAMN04489760_11261, A0A1H7XVI6)
  L-glutamate 5-semialdehyde + phosphate + NADP(+) = L-glutamyl 5-phosphate + NADPH + H(+) [RHEA:19541]

Sub-pathway: L-proline from L-glutamate 5-semialdehyde
Step 1 of 1: pyrroline-5-carboxylate reductase (EC 1.5.1.2). Genes: proC (SAMN04489760_11274, A0A1H7XXR3)
  L-proline + NADP(+) = (S)-1-pyrroline-5-carboxylate + NADPH + 2 H(+) [RHEA:14109]
  L-proline + NAD(+) = (S)-1-pyrroline-5-carboxylate + NADH + 2 H(+) [RHEA:14105]
